Siroheme biosynthesis in Pontibaca methylaminivorans

Class: Porphyrin-containing compound metabolism. Proteins placed by automatic annotation (unreviewed entries).

Other members. Genes: SAMN05421849_0479 (A0A1R3WEA7), SAMN05421849_0349 (A0A1R3WGE3), SAMN05421849_1006 (A0A1R3WLM4)
